# Valine, leucine and isoleucine biosynthesis - Paenibacillus marchantiae
KEGG pathway pmah00290
Organism: Paenibacillus marchantiae (Prokaryotes > Bacteria > Bacilli > Paenibacillus)
Projected from a reference pathway through KEGG orthologs, so not all of it need apply to this organism.
Class: Metabolism > Amino acid metabolism

Valine/isoleucine biosynthesis, pyruvate => valine / 2-oxobutanoate => isoleucine (module M00019, complete in this genome)
(1) Pyruvate => (S)-2-Acetolactate. (S)-2-Acetolactate + CO2 <=> 2 Pyruvate (R00226, EC 2.2.1.6). Catalysed by acetolactate synthase I/II/III large subunit: ilvB (PTQ21_14100), PTQ21_14775; acetolactate synthase I/III small subunit: ilvN (PTQ21_14105).
(2) (S)-2-Acetolactate <=> 3-Hydroxy-3-methyl-2-oxobutanoic acid (R05071, EC 1.1.1.86). Catalysed by ketol-acid reductoisomerase: ilvC (PTQ21_14110).
(3) 3-Hydroxy-3-methyl-2-oxobutanoic acid <=> (R)-2,3-Dihydroxy-3-methylbutanoate. (R)-2,3-Dihydroxy-3-methylbutanoate + NADP+ <=> 3-Hydroxy-3-methyl-2-oxobutanoic acid + NADPH + H+ (R04440, EC 1.1.1.86). Catalysed by ketol-acid reductoisomerase: ilvC.
- Alternative to steps 2-3: (S)-2-Acetolactate => (R)-2,3-Dihydroxy-3-methylbutanoate. (R)-2,3-Dihydroxy-3-methylbutanoate + NADP+ <=> (S)-2-Acetolactate + NADPH + H+ (R04439, EC 1.1.1.86). Catalysed by ketol-acid reductoisomerase: ilvC.
(4) (R)-2,3-Dihydroxy-3-methylbutanoate => 3-Methyl-2-oxobutanoic acid. (R)-2,3-Dihydroxy-3-methylbutanoate <=> 3-Methyl-2-oxobutanoic acid + H2O (R04441, EC 4.2.1.9). Catalysed by dihydroxy-acid dehydratase: ilvD (PTQ21_29920).
(5) 3-Methyl-2-oxobutanoic acid => L-Valine. L-Valine + 2-Oxoglutarate <=> 3-Methyl-2-oxobutanoic acid + L-Glutamate (R01214, EC 2.6.1.42). Catalysed by branched-chain amino acid aminotransferase: PTQ21_22705, ilvE (PTQ21_30260).
(6) New starting compound: 2-Oxobutanoate => (S)-2-Aceto-2-hydroxybutanoate. Pyruvate + 2-Oxobutanoate <=> (S)-2-Aceto-2-hydroxybutanoate + CO2 (R08648, EC 2.2.1.6). Catalysed by acetolactate synthase I/II/III large subunit: ilvB, PTQ21_14775; acetolactate synthase I/III small subunit: ilvN.
(7) (S)-2-Aceto-2-hydroxybutanoate <=> (R)-3-Hydroxy-3-methyl-2-oxopentanoate (R05069, EC 1.1.1.86). Catalysed by ketol-acid reductoisomerase: ilvC.
(8) (R)-3-Hydroxy-3-methyl-2-oxopentanoate <=> (R)-2,3-Dihydroxy-3-methylpentanoate. (R)-2,3-Dihydroxy-3-methylpentanoate + NADP+ <=> (R)-3-Hydroxy-3-methyl-2-oxopentanoate + NADPH + H+ (R05068, EC 1.1.1.86). Catalysed by ketol-acid reductoisomerase: ilvC.
(9) (R)-2,3-Dihydroxy-3-methylpentanoate => (S)-3-Methyl-2-oxopentanoic acid. (R)-2,3-Dihydroxy-3-methylpentanoate <=> (S)-3-Methyl-2-oxopentanoic acid + H2O (R05070, EC 4.2.1.9). Catalysed by dihydroxy-acid dehydratase: ilvD.
(10) (S)-3-Methyl-2-oxopentanoic acid => L-Isoleucine. L-Isoleucine + 2-Oxoglutarate <=> (S)-3-Methyl-2-oxopentanoic acid + L-Glutamate (R02199, EC 2.6.1.42). Catalysed by branched-chain amino acid aminotransferase: PTQ21_22705, ilvE.

Leucine biosynthesis, 2-oxoisovalerate => 2-oxoisocaproate (module M00432, complete in this genome)
(1) 3-Methyl-2-oxobutanoic acid + Acetyl-CoA => alpha-Isopropylmalate. alpha-Isopropylmalate + CoA <=> Acetyl-CoA + 3-Methyl-2-oxobutanoic acid + H2O (R01213, EC 2.3.3.13). Catalysed by 2-isopropylmalate synthase: PTQ21_14115, cimA (PTQ21_15520), PTQ21_11715.
(2) alpha-Isopropylmalate <=> (2R,3S)-3-Isopropylmalate. alpha-Isopropylmalate <=> 2-Isopropylmaleate + H2O (R03968, EC 4.2.1.33). Catalysed by 3-isopropylmalate/(R)-2-methylmalate dehydratase large subunit: leuC (PTQ21_25170); 3-isopropylmalate/(R)-2-methylmalate dehydratase small subunit: leuD (PTQ21_25165). Then: (2R,3S)-3-Isopropylmalate <=> 2-Isopropylmaleate + H2O (R04001, EC 4.2.1.33). Catalysed by 3-isopropylmalate/(R)-2-methylmalate dehydratase large subunit: leuC; 3-isopropylmalate/(R)-2-methylmalate dehydratase small subunit: leuD.
(3) (2R,3S)-3-Isopropylmalate => 4-Methyl-2-oxopentanoate. (2R,3S)-3-Isopropylmalate + NAD+ <=> (2S)-2-Isopropyl-3-oxosuccinate + NADH + H+ (R04426, EC 1.1.1.85). Catalysed by 3-isopropylmalate dehydrogenase: leuB (PTQ21_14125). Then: 4-Methyl-2-oxopentanoate + CO2 <=> (2S)-2-Isopropyl-3-oxosuccinate (R01652). Non-enzymatic.

Isoleucine biosynthesis, pyruvate => 2-oxobutanoate (module M00535, partly present)
(1) Pyruvate => (R)-2-Methylmalate. Reaction R07399. No gene is listed for this step.
(2) (R)-2-Methylmalate => 2-Methylmaleate. (R)-2-Methylmalate <=> 2-Methylmaleate + H2O (R03896, EC 4.2.1.35). Catalysed by 3-isopropylmalate/(R)-2-methylmalate dehydratase large subunit: leuC; 3-isopropylmalate/(R)-2-methylmalate dehydratase small subunit: leuD.
(3) 2-Methylmaleate => D-erythro-3-Methylmalate. 2-Methylmaleate + H2O <=> D-erythro-3-Methylmalate (R03898, EC 4.2.1.35). Catalysed by 3-isopropylmalate/(R)-2-methylmalate dehydratase large subunit: leuC; 3-isopropylmalate/(R)-2-methylmalate dehydratase small subunit: leuD.
(4) D-erythro-3-Methylmalate => 2-Oxobutanoate. 2-Oxobutanoate + CO2 + NADH + H+ <=> D-erythro-3-Methylmalate + NAD+ (R00994, EC 1.1.1.85). Catalysed by 3-isopropylmalate dehydrogenase: leuB.

Further reactions
- L-Threonine => 2-Oxobutanoate. L-Threonine <=> 2-Oxobutanoate + Ammonia (R00996, EC 4.3.1.19). Catalysed by threonine dehydratase: ilvA (PTQ21_08945).
- 3-Methyl-2-oxobutanoic acid => L-Valine. L-Valine + H2O + NAD+ <=> 3-Methyl-2-oxobutanoic acid + Ammonia + NADH + H+ (R01434, EC 1.4.1.9). Catalysed by leucine dehydrogenase: PTQ21_03785, PTQ21_07170.
- (S)-3-Methyl-2-oxopentanoic acid => L-Isoleucine. L-Isoleucine + NAD+ + H2O <=> (S)-3-Methyl-2-oxopentanoic acid + Ammonia + NADH + H+ (R02196, EC 1.4.1.9). Catalysed by leucine dehydrogenase: PTQ21_03785, PTQ21_07170.
- L-Leucine <=> 4-Methyl-2-oxopentanoate. L-Leucine + H2O + NAD+ <=> 4-Methyl-2-oxopentanoate + Ammonia + NADH + H+ (R01088, EC 1.4.1.9). Catalysed by leucine dehydrogenase: PTQ21_03785, PTQ21_07170.
- L-Leucine <=> 4-Methyl-2-oxopentanoate. L-Leucine + 2-Oxoglutarate <=> 4-Methyl-2-oxopentanoate + L-Glutamate (R01090, EC 2.6.1.42). Catalysed by branched-chain amino acid aminotransferase: PTQ21_22705, ilvE.

Modules complete in this genome
- Valine/isoleucine biosynthesis, pyruvate => valine / 2-oxobutanoate => isoleucine (M00019)
- Isoleucine biosynthesis, threonine => 2-oxobutanoate => isoleucine (M00570)
- Leucine biosynthesis, 2-oxoisovalerate => 2-oxoisocaproate (M00432)
